# Kaladp0022s0049 targets

Organism: Kalanchoe laxiflora
Source: PlantRegMap
Method: promoter scan with the factor's binding motif, no further support

Genes with the motif in their promoter (501):
Kaladp0001s0023, Kaladp0001s0073, Kaladp0001s0102, Kaladp0001s0123, Kaladp0001s0145, Kaladp0001s0195, Kaladp0001s0247, Kaladp0001s0326, Kaladp0003s0036, Kaladp0003s0085, Kaladp0003s0155, Kaladp0003s0165, Kaladp0004s0011, Kaladp0006s0011, Kaladp0006s0099, Kaladp0007s0088, Kaladp0008s0025, Kaladp0008s0048, Kaladp0008s0072, Kaladp0008s0139, Kaladp0008s0181, Kaladp0008s0208, Kaladp0008s0283, Kaladp0008s0325, Kaladp0008s0338,
Kaladp0008s0387, Kaladp0008s0389, Kaladp0008s0436, Kaladp0008s0487, Kaladp0008s0488, Kaladp0008s0490, Kaladp0008s0629, Kaladp0008s0656, Kaladp0008s0683, Kaladp0008s0684, Kaladp0008s0704, Kaladp0008s0723, Kaladp0008s0834, Kaladp0008s0871, Kaladp0009s0015, Kaladp0009s0017, Kaladp0009s0058, Kaladp0010s0200, Kaladp0010s0219, Kaladp0010s0226, Kaladp0011s0005, Kaladp0011s0140, Kaladp0011s0207, Kaladp0011s0219, Kaladp0011s0226,
Kaladp0011s0274, Kaladp0011s0313, Kaladp0011s0326, Kaladp0011s0363, Kaladp0011s0509, Kaladp0011s0534, Kaladp0011s0576, Kaladp0011s0578, Kaladp0011s0581, Kaladp0011s0740, Kaladp0011s0760, Kaladp0011s0763, Kaladp0011s0848, Kaladp0011s0882, Kaladp0011s0942, Kaladp0011s0981, Kaladp0011s0993, Kaladp0011s1013, Kaladp0011s1028, Kaladp0011s1061, Kaladp0011s1109, Kaladp0012s0030, Kaladp0015s0005, Kaladp0015s0090, Kaladp0016s0072,
Kaladp0016s0074, Kaladp0016s0371, Kaladp0016s0379, Kaladp0017s0038, Kaladp0018s0011, Kaladp0018s0064, Kaladp0018s0067, Kaladp0019s0027, Kaladp0019s0047, Kaladp0020s0001, Kaladp0020s0009, Kaladp0020s0083, Kaladp0020s0176, Kaladp0022s0035, Kaladp0022s0088, Kaladp0022s0106, Kaladp0022s0124, Kaladp0022s0226, Kaladp0022s0241, Kaladp0024s0090, Kaladp0024s0138, Kaladp0024s0213, Kaladp0024s0226, Kaladp0024s0233, Kaladp0024s0295,
Kaladp0024s0353, Kaladp0024s0392, Kaladp0024s0398, Kaladp0024s0428, Kaladp0024s0457, Kaladp0024s0477, Kaladp0024s0525, Kaladp0024s0536, Kaladp0024s0539, Kaladp0024s0564, Kaladp0024s0621, Kaladp0024s0675, Kaladp0024s0681, Kaladp0024s0698, Kaladp0024s0789, Kaladp0024s0790, Kaladp0024s0853, Kaladp0026s0015, Kaladp0026s0016, Kaladp0026s0076, Kaladp0026s0085, Kaladp0026s0144, Kaladp0027s0043, Kaladp0028s0079, Kaladp0028s0101,
Kaladp0029s0098, Kaladp0030s0070, Kaladp0030s0092, Kaladp0031s0056, Kaladp0031s0138, Kaladp0032s0029, Kaladp0032s0090, Kaladp0032s0111, Kaladp0032s0167, Kaladp0032s0253, Kaladp0032s0310, Kaladp0033s0161, Kaladp0033s0173, Kaladp0033s0266, Kaladp0034s0073, Kaladp0034s0089, Kaladp0034s0103, Kaladp0034s0171, Kaladp0034s0228, Kaladp0036s0083, Kaladp0036s0209, Kaladp0036s0257, Kaladp0037s0035, Kaladp0037s0067, Kaladp0037s0096,
Kaladp0037s0142, Kaladp0037s0264, Kaladp0037s0350, Kaladp0037s0406, Kaladp0037s0459, Kaladp0037s0495, Kaladp0038s0042, Kaladp0039s0017, Kaladp0039s0118, Kaladp0039s0157, Kaladp0039s0210, Kaladp0039s0336, Kaladp0039s0358, Kaladp0039s0648, Kaladp0039s0699, Kaladp0039s0755, Kaladp0040s0046, Kaladp0040s0063, Kaladp0040s0117, Kaladp0040s0253, Kaladp0040s0383, Kaladp0040s0384, Kaladp0040s0474, Kaladp0040s0523, Kaladp0040s0579,
Kaladp0040s0598, Kaladp0040s0603, Kaladp0040s0620, Kaladp0040s0646, Kaladp0040s0647, Kaladp0040s0659, Kaladp0040s0730, Kaladp0040s0742, Kaladp0041s0057, Kaladp0041s0058, Kaladp0042s0046, Kaladp0043s0222, Kaladp0044s0042, Kaladp0044s0064, Kaladp0044s0071, Kaladp0044s0079, Kaladp0045s0005, Kaladp0045s0057, Kaladp0045s0065, Kaladp0045s0122, Kaladp0045s0127, Kaladp0045s0147, Kaladp0045s0155, Kaladp0045s0173, Kaladp0045s0270,
Kaladp0045s0391, Kaladp0045s0408, Kaladp0045s0467, Kaladp0045s0512, Kaladp0045s0526, Kaladp0046s0076, Kaladp0046s0172, Kaladp0046s0186, Kaladp0046s0258, Kaladp0046s0268, Kaladp0046s0274, Kaladp0046s0292, Kaladp0046s0313, Kaladp0047s0056, Kaladp0047s0077, Kaladp0047s0085, Kaladp0047s0086, Kaladp0047s0100, Kaladp0047s0101, Kaladp0047s0148, Kaladp0047s0155, Kaladp0047s0165, Kaladp0047s0211, Kaladp0047s0222, Kaladp0047s0223,
Kaladp0047s0253, Kaladp0048s0005, Kaladp0048s0049, Kaladp0048s0074, Kaladp0048s0079, Kaladp0048s0182, Kaladp0048s0270, Kaladp0048s0275, Kaladp0048s0289, Kaladp0048s0344, Kaladp0048s0389, Kaladp0048s0613, Kaladp0048s0617, Kaladp0048s0687, Kaladp0048s0711, Kaladp0048s0779, Kaladp0048s0857, Kaladp0048s0861, Kaladp0048s0879, Kaladp0048s0888, Kaladp0048s0960, Kaladp0049s0018, Kaladp0049s0019, Kaladp0050s0007, Kaladp0050s0136,
Kaladp0050s0177, Kaladp0050s0245, Kaladp0050s0251, Kaladp0050s0256, Kaladp0050s0317, Kaladp0053s0062, Kaladp0053s0095, Kaladp0053s0258, Kaladp0053s0345, Kaladp0053s0436, Kaladp0053s0534, Kaladp0053s0557, Kaladp0053s0579, Kaladp0053s0587, Kaladp0053s0701, Kaladp0055s0044, Kaladp0055s0088, Kaladp0055s0091, Kaladp0055s0118, Kaladp0055s0142, Kaladp0055s0233, Kaladp0055s0268, Kaladp0055s0403, Kaladp0055s0450, Kaladp0056s0046,
Kaladp0056s0056, Kaladp0056s0153, Kaladp0057s0041, Kaladp0057s0074, Kaladp0057s0101, Kaladp0058s0017, Kaladp0058s0030, Kaladp0058s0050, Kaladp0058s0184, Kaladp0058s0236, Kaladp0058s0265, Kaladp0058s0335, Kaladp0058s0336, Kaladp0058s0362, Kaladp0058s0372, Kaladp0058s0386, Kaladp0058s0476, Kaladp0059s0039, Kaladp0059s0174, Kaladp0059s0202, Kaladp0059s0215, Kaladp0060s0007, Kaladp0060s0008, Kaladp0060s0040, Kaladp0060s0068,
Kaladp0060s0101, Kaladp0060s0195, Kaladp0060s0248, Kaladp0060s0259, Kaladp0060s0294, Kaladp0060s0337, Kaladp0060s0391, Kaladp0060s0416, Kaladp0061s0012, Kaladp0061s0023, Kaladp0061s0037, Kaladp0061s0124, Kaladp0061s0174, Kaladp0062s0111, Kaladp0062s0232, Kaladp0063s0055, Kaladp0064s0127, Kaladp0064s0166, Kaladp0065s0055, Kaladp0065s0056, Kaladp0066s0083, Kaladp0066s0085, Kaladp0067s0163, Kaladp0067s0206, Kaladp0067s0209,
Kaladp0067s0218, Kaladp0067s0220, Kaladp0067s0223, Kaladp0067s0257, Kaladp0067s0266, Kaladp0068s0036, Kaladp0068s0136, Kaladp0068s0162, Kaladp0068s0174, Kaladp0068s0261, Kaladp0069s0015, Kaladp0070s0114, Kaladp0070s0151, Kaladp0070s0175, Kaladp0070s0178, Kaladp0071s0059, Kaladp0071s0078, Kaladp0071s0093, Kaladp0071s0175, Kaladp0071s0208, Kaladp0071s0257, Kaladp0071s0266, Kaladp0071s0297, Kaladp0071s0466, Kaladp0072s0089,
Kaladp0072s0090, Kaladp0073s0035, Kaladp0073s0124, Kaladp0075s0029, Kaladp0076s0020, Kaladp0076s0043, Kaladp0076s0176, Kaladp0076s0235, Kaladp0076s0236, Kaladp0076s0268, Kaladp0076s0407, Kaladp0078s0028, Kaladp0079s0024, Kaladp0079s0114, Kaladp0080s0025, Kaladp0080s0030, Kaladp0080s0125, Kaladp0081s0116, Kaladp0081s0186, Kaladp0081s0215, Kaladp0081s0333, Kaladp0081s0393, Kaladp0082s0179, Kaladp0083s0010, Kaladp0084s0025,
Kaladp0084s0068, Kaladp0084s0087, Kaladp0085s0028, Kaladp0085s0105, Kaladp0085s0124, Kaladp0086s0030, Kaladp0087s0013, Kaladp0087s0144, Kaladp0088s0094, Kaladp0089s0023, Kaladp0089s0072, Kaladp0089s0074, Kaladp0090s0036, Kaladp0091s0031, Kaladp0091s0107, Kaladp0092s0060, Kaladp0092s0101, Kaladp0092s0234, Kaladp0093s0096, Kaladp0093s0138, Kaladp0093s0165, Kaladp0094s0049, Kaladp0095s0044, Kaladp0095s0263, Kaladp0095s0279,
Kaladp0095s0309, Kaladp0095s0492, Kaladp0095s0501, Kaladp0095s0529, Kaladp0095s0544, Kaladp0095s0759, Kaladp0095s0818, Kaladp0096s0141, Kaladp0098s0127, Kaladp0098s0157, Kaladp0099s0123, Kaladp0100s0035, Kaladp0100s0112, Kaladp0101s0036, Kaladp0101s0055, Kaladp0101s0216, Kaladp0101s0249, Kaladp0101s0310, Kaladp0102s0043, Kaladp0102s0113, Kaladp0102s0117, Kaladp0103s0006, Kaladp0114s0001, Kaladp0114s0014, Kaladp0149s0001,
Kaladp0167s0008, Kaladp0172s0009, Kaladp0192s0048, Kaladp0230s0006, Kaladp0232s0002, Kaladp0238s0001, Kaladp0255s0005, Kaladp0255s0015, Kaladp0278s0019, Kaladp0292s0012, Kaladp0325s0010, Kaladp0351s0025, Kaladp0351s0028, Kaladp0382s0002, Kaladp0383s0008, Kaladp0424s0003, Kaladp0424s0004, Kaladp0442s0021, Kaladp0476s0009, Kaladp0476s0018, Kaladp0476s0020, Kaladp0476s0021, Kaladp0477s0001, Kaladp0488s0001, Kaladp0492s0001,
Kaladp0493s0001, Kaladp0515s0054, Kaladp0515s0211, Kaladp0515s0231, Kaladp0520s0018, Kaladp0566s0001, Kaladp0574s0004, Kaladp0577s0012, Kaladp0577s0013, Kaladp0604s0001, Kaladp0607s0057, Kaladp0608s0001, Kaladp0608s0002, Kaladp0610s0008, Kaladp0630s0006, Kaladp0630s0007, Kaladp0674s0088, Kaladp0674s0113, Kaladp0674s0153, Kaladp0674s0163, Kaladp0674s0194, Kaladp0694s0001, Kaladp0748s0042, Kaladp0756s0005, Kaladp0766s0011,
Kaladp0809s0061, Kaladp0809s0083, Kaladp0840s0008, Kaladp0840s0021, Kaladp0844s0025, Kaladp0863s0035, Kaladp0872s0030, Kaladp0911s0016, Kaladp0926s0020, Kaladp0958s0003, Kaladp0967s0025, Kaladp0972s0006, Kaladp0975s0001, Kaladp1006s0023, Kaladp1129s0011, Kaladp1129s0035, Kaladp1156s0005, Kaladp1182s0007, Kaladp1207s0004, Kaladp1213s0001, Kaladp1221s0038, Kaladp1222s0031, Kaladp1250s0002, Kaladp1251s0001, Kaladp1284s0002,
Kaladp1304s0006
